EMBL GEMs Nocardia cyriacigeorgica GUH 2: Anaplerotic Reactions
Organism: Nocardia cyriacigeorgica GUH 2
8 reactions and 8 genes.
The model file names no subsystems; reactions are grouped by the subsystem or pathway that their identifiers have in BiGG, VMH, KEGG or MetaCyc, so a group may be only a fragment of its pathway.

- Isocitrate -> Glyoxylate + Succinate in the cytosol. Isocitrate lyase (EC 4.1.3.1), encoded by WP_014353246.1.
- Acetyl-CoA + Glyoxylate + H2O -> CoA + H+ + L-Malate in the cytosol. Malate synthase (EC 2.3.3.9), encoded by WP_014350807.1.
- L-Malate + NAD+ -> CO2 + NADH + Pyruvate in the cytosol. Malic enzyme (NAD) (EC 1.1.1.39), encoded by WP_014352662.1.
- L-Malate + NADP+ -> CO2 + NADPH + Pyruvate in the cytosol. Malic enzyme (NADP) (EC 1.1.1.40), encoded by WP_014352662.1.
- H2O + Diphosphate -> H+ + 2 Phosphate in the cytosol. Inorganic diphosphatase (EC 3.6.1.1), encoded by C5B73_RS06430 or WP_014352870.1 or WP_048833694.1.
- H2O + Inorganic triphosphate -> H+ + Phosphate + Diphosphate in the cytosol. Inorganic triphosphatase (EC 3.6.1.25), encoded by WP_048833694.1.
- CO2 + H2O + Phosphoenolpyruvate -> H+ + Oxaloacetate + Phosphate in the cytosol. Phosphoenolpyruvate carboxylase (EC 4.1.1.31), encoded by WP_048834078.1.
- ATP + Oxaloacetate -> ADP + CO2 + Phosphoenolpyruvate in the cytosol. Phosphoenolpyruvate carboxykinase (EC 4.1.1.49), encoded by WP_014353535.1.